EMBL GEMs Hydrogenophaga pseudoflava NBRC 102511, a genome-scale metabolic model of Hydrogenophaga pseudoflava NBRC 102511: subsystems with one or two reactions
The model file names no subsystems; reactions are grouped by the subsystem or pathway that their identifiers have in BiGG, VMH, KEGG or MetaCyc, so a group may be only a fragment of its pathway.

- CoA + 3-Oxoadipyl-CoA → Acetyl-CoA + Succinyl-CoA in the cytosol. 3-oxoadipyl-CoA thiolase (EC 2.3.1.174), encoded by WP_066151441.1 or WP_066158639.1 or WP_066159162.1.
Subsystem: Benzoate degradation

- 4-Aminobutanal + H2O + NADP+ → 4-Aminobutanoate + 2 H+ + NADPH in the cytosol. 4-Aminobutyraldehyde:NAD+ oxidoreductase (EC 1.2.1.3), encoded by WP_066149723.1 or WP_066155603.1.
Subsystem: Urea cycle and metabolism of amino groups

- N-Acetyl-D-glucosamine 6-phosphate ⇌ N-Acetyl-D-glucosamine 1-phosphate in the cytosol. Phosphoacetylglucosamine mutase (EC 5.4.2.3), no gene assigned.
Subsystem: Aminosugars metabolism

- (S)-2-Acetolactate + H+ → CO2 + R Acetoin in the cytosol. Acetolactate decarboxylase (EC 4.1.1.5), no gene assigned.
Subsystem: Carbohydrate Metabolism

- Adenosine + GTP → AMP + GDP + H+ in the cytosol. Adenosine kinase, encoded by WP_066153445.1.
- Adenosine + DGTP → AMP + DGDP + H+ in the cytosol. Adenosine kinase, encoded by WP_066153445.1.
Subsystem: Purine synthesis

- 5-amino-1-(5-phospho-D-ribosyl)imidazole + H2O → 4-Amino-5-hydroxymethyl-2-methylpyrimidine + Glycolaldehyde + 0.5 O2 + Phosphate in the cytosol. 4 amino 5 hydroxymethyl 2 methylpyrimidine synthetase, encoded by WP_066156253.1.
Subsystem: Coenzymes and prosthetic groups

- 5-amino-1-(5-phospho-D-ribosyl)imidazole + ATP + CO2 + H2O → 5-amino-1-(5-phospho-D-ribosyl)imidazole-4-carboxylate + ADP + 2 H+ + Phosphate in the cytosol. Phosphoribosylaminoimidazole carboxylase  ATP dependent, encoded by WP_066157002.1 and WP_066157005.1.
Subsystem: Purine metabolism (De novo)

- 5-amino-1-(5-phospho-D-ribosyl)imidazole + CO2 ⇌ 5-amino-1-(5-phospho-D-ribosyl)imidazole-4-carboxylate + H+ in the cytosol. Phosphoribosylaminoimidazole carboxylase (EC 4.1.1.21), encoded by WP_066157002.1 and WP_066157005.1.
Subsystem: IMP Biosynthesis

- NAD+ + Dihydrolipoamide → H+ + NADH + Lipoamide in the cytosol. Pyruvate dehydrogenase (dihydrolipoamide dehydrogenase) reversible (EC 1.8.1.4), encoded by WP_066154225.1.
- 2-Oxoglutarate + H+ + Lipoamide ⇌ CO2 + S Succinyldihydrolipoamide in the cytosol. Oxoglutarate dehydrogenase (lipoamide) (EC 1.2.4.2), encoded by WP_066154231.1.
Subsystem: TCA cycle

- D-Glyceraldehyde + H+ + NADPH → Glycerol + NADP+ in the cytosol. Alcohol dehydrogenase  glycerol  NADP (EC 1.1.1.72), encoded by WP_066149920.1.
- D-Glyceraldehyde + H2O + NAD+ → (R)-Glycerate + 2 H+ + NADH in the cytosol. D-Glyceraldehyde dehydrogenase (EC 1.2.1.3), encoded by WP_066149723.1 or WP_066155603.1.
Subsystem: Glycerolipid metabolism

- Allantoin [extracellular space] + H+ [extracellular space] ⇌ Allantoin [cytosol] + H+ [cytosol]. Allantoin transport in via proton symport, encoded by WP_066156619.1.
Subsystem: Purine metabolism

- L-Arginine + H2O → Ornithine + Urea in the cytosol. Arginase (EC 3.5.3.1), encoded by WP_066153809.1.
Subsystem: Urea cycle/amino group metabolism

- Betaine aldehyde + H2O + NAD+ → Glycine betaine + 2 H+ + NADH in the cytosol. Betaine-aldehyde dehydrogenase (EC 1.2.1.8), no gene assigned.
- Glycine + H+ + Lipoylprotein → CO2 + S Aminomethyldihydrolipoylprotein in the cytosol. Glycine-cleavage complex (EC 1.4.4.2), encoded by WP_066158266.1.
Subsystem: Glycine, serine and threonine metabolism

- Choline + NAD+ → Betaine aldehyde + H+ + NADH in the cytosol. Choline dehydrogenase (EC 1.1.1.1), encoded by WP_066153815.1 or WP_066160274.1.
- L-Alanine + Reduced glutathione → Cys-Gly + 5 L Glutamyl L alanine in the cytosol. G glutamyltransferase (EC 2.3.2.2), encoded by WP_066150220.1 and WP_084396989.1.
Subsystem: Other Amino Acid Metabolism

- ATP [cytosol] + H2O [cytosol] + Choline sulfate [periplasm] → ADP [cytosol] + H+ [cytosol] + Phosphate [cytosol] + Choline sulfate [cytosol]. Choline sulfate ABC transporter, no gene assigned.
- ATP [cytosol] + H2O [cytosol] + Urea [periplasm] → ADP [cytosol] + H+ [cytosol] + Phosphate [cytosol] + Urea [cytosol]. Urea transport via ABC system (periplasm), encoded by WP_066160641.1 and WP_066160644.1 and WP_066160646.1 and WP_066160650.1 and WP_066160654.1.
Subsystem: Transport, ABC system

- H2O + Choline sulfate → Choline + H+ + Sulfate in the cytosol. CHOLINE-SULFATASE-RXN (EC 3.1.6.6), encoded by WP_066150201.1.
Subsystem: Alternate Carbon and Nitrogen source, Amines and Polyamines Metabolism

- CMP + CTP ⇌ 2 CDP in the cytosol. Adenylate kinase, encoded by WP_066151059.1.
- CTP + DCMP ⇌ CDP + DCDP in the cytosol. Adenylate kinase, encoded by WP_066151059.1.
Subsystem: Nucleotides

- Dihydroneopterin → Glycolaldehyde + 2 Amino 4 hydroxy 6 hydroxymethyl 7 8 dihydropteridine in the cytosol. Dihydroneopterin aldolase, no gene assigned.
- 4-Aminobenzoate + 2 Amino 4 hydroxy 6 hydroxymethyl 7 8 dihydropteridine → Dihydropteroate + H2O in the cytosol. Dihydropteroate synthase, encoded by WP_066151370.1.
Subsystem: Folate biosynthesis

- CoA + 2 H2O + 1,2-Dihydroxy-1,2-dihydrophenylacetyl-CoA → (3S)-3-Hydroxyadipyl-CoA + Acetyl-CoA + H+ + H2 in the cytosol. 1,2-Dihydroxy-1,2-dihydrophenylacetyl-CoA Hydratase/Isomerase/Ketothiolase complex, encoded by (WP_066149620.1 and WP_066158639.1 and WP_079364477.1) or (WP_066149620.1 and WP_066159162.1 and WP_079364477.1).
Subsystem: Phenylacetyl-CoA pathway

- GTP + 3 H2O → Formate + 2 H+ + Diphosphate + 2 5 Diamino 6 hydroxy 4 5 phosphoribosylamino pyrimidine in the cytosol. GTP cyclohydrolase II, encoded by WP_066150673.1 or WP_066156307.1.
- H+ + H2O + 2 5 Diamino 6 hydroxy 4 5 phosphoribosylamino pyrimidine → 5-Amino-6-(5'-phosphoribosylamino)uracil + Ammonium in the cytosol. Diaminohydroxyphosphoribosylaminopyrimidine deaminase, encoded by WP_066158407.1.
Subsystem: Riboflavin metabolism

- H+ + NADH + 6,7-Dihydrobiopterin → NAD+ + Tetrahydrobiopterin in the cytosol. 6,7-dihydropteridine reductase (EC 1.5.1.34), encoded by WP_066151897.1.
Subsystem: Tetrahydrobiopterin

- D-Fructose 1-phosphate ⇌ Dihydroxyacetone phosphate + D-Glyceraldehyde in the cytosol. D Fructose 1 phosphate D glyceraldehyde 3 phosphate lyase (EC 4.1.2.13), encoded by WP_066157026.1.
- GTP + H+ + D-Mannose 1-phosphate → GDP-D-mannose + Diphosphate in the cytosol. Mannose 1 phosphate guanylyltransferase (EC 2.7.7.13), encoded by WP_066159560.1.
Subsystem: Fructose and mannose metabolism

- Formate + NAD+ → CO2 + NADH in the cytosol. Formate dehydrogenase (EC 1.2.1.2), encoded by WP_066149685.1 and WP_066153779.1.
Subsystem: Methane metabolism

- CO2 + H+ + Ferredoxin (reduced form 4:2) → Formate + Ferredoxin (oxidized form 4:2) in the cytosol. Formate Dehydrogenase(Ferredoxin dependent), encoded by WP_066155712.1.
Subsystem: Wood Ljungadhl Pathway

- H+ + NADP+ + 2 Reduced ferredoxin ⇌ NADPH + 2 Oxidized ferredoxin in the cytosol. Ferredoxin---NADP+ reductase (EC 1.18.1.2), no gene assigned.
Subsystem: Photosynthesis

- FAD [cytosol] + D-Gluconate [periplasm] ⇌ FADH2 [cytosol] + 2-Dehydro-D-gluconate [periplasm]. GADktpp (EC 1.1.99.3), no gene assigned.
Subsystem: Glycolysis

- D-Galactarate [extracellular space] + H+ [extracellular space] ⇌ D-Galactarate [cytosol] + H+ [cytosol]. D-galactarte transport via proton symport, reversible, no gene assigned.
- D-Glucarate [extracellular space] + H+ [extracellular space] ⇌ D-Glucarate [cytosol] + H+ [cytosol]. D-glucarate transport via proton symport, reversible, no gene assigned.
Subsystem: Putative Transporters

- 5,6,7,8-Tetrahydrofolate + S Aminomethyldihydrolipoylprotein → 5,10-Methylenetetrahydrofolate + Ammonium + Dihydrolipolprotein in the cytosol. Glycine cleavage complex (EC 2.1.2.10), no gene assigned.
Subsystem: One carbon pool by folate

- 5 L Glutamyl L alanine → L-Alanine + 5-Oxoproline in the cytosol. GGLUCT2, no gene assigned.
Subsystem: Membrane Metabolism

- Glycolate + O2 → Glyoxylate + Hydrogen peroxide in the cytosol. Glycolate oxidase (EC 1.1.3.15), encoded by WP_066153019.1 or (WP_066152385.1 and WP_066152388.1 and WP_066157387.1).
- Glyoxylate + H2O + NAD+ → 2 H+ + NADH + Oxalate in the cytosol. Glyoxylate oxidase, encoded by WP_066149723.1 or WP_066155603.1.
Subsystem: Glyoxylate and dicarboxylate metabolism

- (R)-S-Lactoylglutathione ⇌ Reduced glutathione + Methylglyoxal in the cytosol. Glyoxalase I; Ni-dependent (EC 4.4.1.5), encoded by WP_066149888.1.
- ATP + D-Ribulose 5-phosphate → ADP + H+ + D-Ribulose 1,5-bisphosphate in the cytosol. Phosphoribulokinase (EC 2.7.1.19), no gene assigned.
Subsystem: Calvin cycle/Pentose phosphate pathway

- 2 Reduced glutathione + Hydrogen peroxide → Oxidized glutathione + 2 H2O in the cytosol. Glutathione peridoxase (EC 1.11.1.9), encoded by WP_066152408.1 or WP_066157485.1.
- ATP + 2 H2O + 5-Oxoproline → ADP + L-Glutamate + H+ + Phosphate in the cytosol. 5-Oxoproline amidohydrolase (ATP-hydrolysing) (ir) (EC 3.5.2.9), no gene assigned.
Subsystem: Glutathione metabolism

- Hydroxymethylglutaryl CoA → Acetoacetate + Acetyl-CoA in the cytosol. Hydroxymethylglutaryl-CoA lyase (EC 4.1.3.4), encoded by WP_066155274.1 or WP_066156770.1.
- 2-C-methyl-D-erythritol 2,4-cyclodiphosphate + NADPH → 1-hydroxy-2-methyl-2-(E)-butenyl 4-diphosphate + H2O + NADP+ in the cytosol. 2C-methyl-D-erythritol 2,4 cyclodiphosphate dehydratase, encoded by WP_066154207.1.
Subsystem: Terpenoid backbone biosynthesis

- Isocitrate + NAD+ ⇌ 2-Oxoglutarate + CO2 + NADH in the cytosol. Isocitrate dehydrogenase (NAD) (EC 1.1.1.41), encoded by WP_066161077.1.
Subsystem: Citrate cycle (TCA cycle)

- Potassium [cytosol] + H+ [extracellular space] → H+ [cytosol] + Potassium [extracellular space]. Potassium transport out via proton antiport, encoded by WP_066158945.1 or WP_066158950.1 or WP_066158952.1 or WP_066158955.1 or WP_079366066.1.
Subsystem: Channel-type facilitator

- H2O + Maltose → 2 D-Glucose in the cytosol. Alpha glucosidase (EC 3.2.1.20), encoded by WP_066157584.1.
Subsystem: Starch and sucrose metabolism

- H+ + H2O + 5-Methylcytosine ⇌ Ammonium + Thymine in the cytosol. 5-Methylcytosine aminohydrolase (EC 3.5.4.1), encoded by WP_066160207.1.
Subsystem: Nucleotide Metabolism

- 2-C-methyl-D-erythritol 2,4-cyclodiphosphate + H+ → 1-hydroxy-2-methyl-2-(E)-butenyl 4-diphosphate + H2O in the cytosol. 2C-methyl-D-erythritol 2,4 cyclodiphosphate dehydratase, encoded by WP_066154207.1.
Subsystem: Polyprenyl Metabolism

- D-Glucose 6-phosphate → 1D-myo-Inositol 1-phosphate in the cytosol. Myo Inositol 1 phosphate synthase (EC 5.5.1.4), encoded by WP_066154740.1.
Subsystem: Inositol phosphate metabolism

- CoA + NAD+ + Propanal ⇌ H+ + NADH + Propanoyl-CoA in the cytosol. Methylmalonate-semialdehyde dehydrogenase (propanol) (EC 1.2.1.87), encoded by WP_066150834.1.
Subsystem: 1 2 Propanediol Catabolism

- CoA + Malonate semialdehyde + NAD+ → Acetyl-CoA + CO2 + NADH in the cytosol. Methylmalonate-semialdehyde dehydrogenase (malonic semialdehyde) (EC 1.2.1.27), encoded by WP_066150834.1.
Subsystem: Inositol Metabolism

- H+ + Ammonia ⇌ Ammonium in the cytosol. Ammomnium proton dissociation, spontaneous (no gene).
Subsystem: Other

- ATP + H2O → ADP + H+ + Phosphate in the cytosol. Nucleoside-triphosphatase (ATP) (EC 3.6.4.9), encoded by WP_066150268.1 or WP_066151372.1 or WP_084397418.1.
- ATP + H2O → ADP + H+ + Phosphate in the cytosol. ATP maintenance requirement (EC 3.6.1.15, 3.6.1.3, 3.6.1.5), spontaneous (no gene).
Subsystem: Biomass and maintenance functions

- N2-Acetyl-L-ornithine + L-Glutamate ⇌ N-Acetyl-L-glutamate + Ornithine in the cytosol. Ornithine transacetylase (EC 2.3.1.35), encoded by WP_066152924.1 or WP_066153772.1.
Subsystem: Amino Acid Metabolism

- Phenylacetic acid [extracellular space] ⇌ Phenylacetic acid [periplasm]. Phenylacetic acid transport via outer membrane porin, encoded by WP_079367015.1.
Subsystem: Aromatic Acid Breakdown

- H+ + Pyruvate + Lipoamide → CO2 + S-Acetyldihydrolipoamide in the cytosol. Pyruvate dehydrogenase (lipoamide) (EC 1.2.4.1), encoded by WP_066154273.1.
- CoA + S-Acetyldihydrolipoamide ⇌ Acetyl-CoA + Dihydrolipoamide in the cytosol. Pyruvate dehydrogenase (dihydrolipoamide) reversible (EC 2.3.1.12), encoded by WP_066154270.1.
Subsystem: Gluconeogenesis

- H2 + O2 + Phenylacetyl-CoA → 1,2-Dihydroxy-1,2-dihydrophenylacetyl-CoA in the cytosol. Phenylacetyl-CoA oxygenase/reductase, encoded by WP_066155195.1 and WP_066155201.1 and WP_066155204.1 and WP_066155207.1 and WP_066155430.1.
Subsystem: Phenylalanine metabolism

- O2 + L-Phenylalanine + Tetrahydrobiopterin → H2O + L-Tyrosine + 6,7-Dihydrobiopterin in the cytosol. L-Phenylalanine,tetrahydrobiopterin:oxygen oxidoreductase (4-hydroxylating) Phenylalanine, tyrosine and tryptophan biosynthesis EC:1.14.16.1, encoded by WP_066150672.1.
Subsystem: Homogentisate Pathway

- ATP + Diphosphate → ADP + Inorganic triphosphate in the cytosol. Polyphosphate kinase, encoded by WP_066151322.1 or WP_084397171.1.
- ATP + Phosphate → ADP + Diphosphate in the cytosol. Polyphosphate kinase, encoded by WP_084397171.1.
Subsystem: Respiration

- Hydrogen peroxide + Methanol → Formaldehyde + 2 H2O in the cytosol. Peroxidase (multiple substrates) (EC 1.11.1.7), encoded by WP_066160487.1.
Subsystem: Redox Metabolism

- O2 + D-Ribulose 1,5-bisphosphate → 2-Phosphoglycolate + 3-Phospho-D-glycerate + 2 H+ in the cytosol. Ribulose-bisphosphate carboxylase (EC 4.1.1.39), encoded by WP_066156645.1 and WP_066156649.1.
Subsystem: Carbon fixation

- H+ [extracellular space] + Ribitol [extracellular space] → H+ [cytosol] + Ribitol [cytosol]. Ribitol transport in via proton symporter, no gene assigned.
- NAD+ + Ribitol ⇌ H+ + NADH + D-Ribulose in the cytosol. Ribitol dehydrogenase (EC 1.1.1.56), encoded by WP_066150637.1.
Subsystem: Pentose and glucuronate interconversions

- Pyruvate + L-Serine ⇌ L-Alanine + Hydroxypyruvate in the cytosol. Serine-pyruvate aminotransferase (EC 2.6.1.51), encoded by WP_066153189.1.
Subsystem: Alanine, aspartate and glutamate metabolism

- H+ + NADPH + Succinyl-CoA ⇌ CoA + NADP+ + Succinic semialdehyde in the cytosol. Succinyl-coA reductase (NADPH) (EC 1.2.1.76), encoded by WP_066158302.1.
Subsystem: Oxidoreduction of electron transfer metabolites

- ATP [cytosol] + H2O [cytosol] + Succinate [extracellular space] → ADP [cytosol] + H+ [cytosol] + Phosphate [cytosol] + Succinate [cytosol]. Succinate transport via ABC system, encoded by WP_066150652.1.
Subsystem: SUCC transport

- Hydrogen peroxide + Reduced thioredoxin → 2 H2O + Oxidized thioredoxin in the cytosol. Hydrogen peroxide reductase (thioredoxin) (EC 1.11.1.16), encoded by (WP_066151299.1 and WP_066154557.1) or (WP_066154557.1 and WP_066155065.1) or (WP_066154557.1 and WP_066157008.1).
Subsystem: Cofactor and Prosthetic Group Metabolism

- ATP [cytosol] + H2O [cytosol] + L-Threonine [extracellular space] → ADP [cytosol] + H+ [cytosol] + Phosphate [cytosol] + L-Threonine [cytosol]. L-threonine transport via ABC system, encoded by WP_066150287.1 and WP_066153243.1 and WP_066153246.1 and WP_066153250.1 and WP_066153639.1.
Subsystem: ATP-driven transport

- 2-Oxoglutarate + L-Tryptophan ⇌ L-Glutamate + Indolepyruvate in the cytosol. Tryptophan transaminase (EC 2.6.1.27), encoded by WP_066150045.1 or WP_066151671.1 or WP_066160413.1.
Subsystem: Tryptophan metabolism

- 2 H+ + H2O + Urea → CO2 + 2 Ammonium in the cytosol. Urease (EC 3.5.1.5), encoded by (WP_066158493.1 and WP_066158495.1 and WP_066160574.1) or (WP_066158493.1 and WP_066158495.1 and WP_066158498.1 and WP_066158501.1 and WP_066160574.1 and WP_066160660.1 and WP_079364762.1).
Subsystem: UREA CYCLE